MapMan bin: Protein homeostasis > ubiquitin-proteasome system > ubiquitin-fold protein conjugation > ubiquitin conjugation (ubiquitylation) > ubiquitin-ligase E3 activities > RING-domain E3 ligase activities > RING-H2-class ligase activities > ubiquitin protein ligase (BRH)
Species: Sorghum bicolor
Database: MapMan bin assignment (PLAZA 5.0)
Identifier: 19.2.2.1.4.3.3.8
Parent bin: Protein homeostasis > ubiquitin-proteasome system > ubiquitin-fold protein conjugation > ubiquitin conjugation (ubiquitylation) > ubiquitin-ligase E3 activities > RING-domain E3 ligase activities > RING-H2-class ligase activities

Genes assigned to this bin (2):
- LOC8057618 (E3 ubiquitin-protein ligase RHA1B)
- LOC8076030 (E3 ubiquitin-protein ligase RHA1B)
